Pathway: D-Amino acid metabolism - Oncorhynchus clarkii lewisi (westslope cutthroat trout)
KEGG pathway ocla00470
Organism: Oncorhynchus clarkii lewisi (westslope cutthroat trout) (Eukaryotes > Animals > Fishes > other Teleostei)
Derived from the reference map by orthology, which does not show that the pathway is active here.
Class: Metabolism > Metabolism of other amino acids

[Reactions]
cis-4-Hydroxy-D-proline => 1-Pyrroline-4-hydroxy-2-carboxylate. cis-4-Hydroxy-D-proline + Oxygen <=> 1-Pyrroline-4-hydroxy-2-carboxylate + Hydrogen peroxide (R04221, EC 1.4.3.3). Catalysed by D-amino-acid oxidase: 139389314.
D-Ornithine => 5-Amino-2-oxopentanoic acid. D-Ornithine + H2O + Oxygen <=> 5-Amino-2-oxopentanoic acid + Ammonia + Hydrogen peroxide (R02457, EC 1.4.3.3). Catalysed by D-amino-acid oxidase: 139389314.
D-Arginine => 5-Guanidino-2-oxopentanoate. D-Arginine + H2O + Oxygen <=> 5-Guanidino-2-oxopentanoate + Ammonia + Hydrogen peroxide (R02923, EC 1.4.3.3). Catalysed by D-amino-acid oxidase: 139389314.
D-Aspartate => Oxaloacetate. D-Aspartate + H2O + Oxygen <=> Oxaloacetate + Ammonia + Hydrogen peroxide (R00359, EC 1.4.3.1). Catalysed by D-aspartate oxidase: ddo (139383764).
D-Glutamine => D-Glutamate. D-Glutamine + H2O <=> D-Glutamate + Ammonia (R01579, EC 3.5.1.2). Catalysed by glutaminase: 139368752, 139371448, 139373246, glsl (139382417), 139396777, 139413071, 139413879.
D-Glutamate => 5-Oxo-D-proline. D-Glutamate <=> 5-Oxo-D-proline + H2O (R01583, EC 4.2.1.48). Catalysed by D-glutamate cyclase: dglucy (139383287).
D-Serine <=> Pyruvate. D-Serine <=> Pyruvate + Ammonia (R00221, EC 4.3.1.18). Catalysed by D-serine ammonia-lyase: 139386884.
D-Proline => 1-Pyrroline-2-carboxylate. D-Proline + Oxygen <=> 1-Pyrroline-2-carboxylate + Hydrogen peroxide (R02894, EC 1.4.3.3). Catalysed by D-amino-acid oxidase: 139389314.
